EMBL GEMs Donghicola eburneus DSM 29127: Murein Biosynthesis
Organism: Donghicola eburneus DSM 29127
12 reactions and 11 genes.
The model file names no subsystems; reactions are grouped by the subsystem or pathway that their identifiers have in BiGG, VMH, KEGG or MetaCyc, so a group may be only a fragment of its pathway.

1. N-Acetylneuraminate pyruvate-lyase, EC 2.5.1.56
   N-Acetyl-D-mannosamine + H2O + Phosphoenolpyruvate -> N-Acetylneuraminate + Phosphate  (cytosol)
   Genes: WP_072707074.1

2. Murein D,D-carboxypeptidase (murein5p3p) (periplasm), EC 3.4.16.4
   H2O + Two linked disacharide pentapeptide and tripeptide murein units (uncrosslinked, middle of chain) -> D-Alanine + Two linked disacharide tetrapeptide and tripeptide murein units (uncrosslinked, middle of chain)  (periplasm)
   Genes: WP_072708526.1 or WP_092463812.1 or WP_092464777.1

3. Murein polymerizing transglycosylase
   2 Undecaprenyl-diphospho-N-acetylmuramoyl-(N-acetylglucosamine)-L-ala-D-glu-meso-2,6-diaminopimeloyl-D-ala-D-ala [cytosol] -> 2 H+ [cytosol] + 2 Undecaprenyl diphosphate [cytosol] + Two linked disacharide pentapeptide murein units (uncrosslinked, middle of chain) [periplasm]
   Genes: WP_072705873.1 or WP_072707102.1 or WP_092464167.1 or WP_092464558.1 or (WP_072707802.1 and WP_092464558.1)

4. Murein crosslinking transpeptidase 1A:(A2pm->D-ala) (periplasm)
   Two linked disacharide pentapeptide murein units (uncrosslinked, middle of chain) -> D-Alanine + Two disacharide linked murein units, pentapeptide crosslinked tetrapeptide (A2pm->D-ala) (middle of chain)  (periplasm)
   Genes: WP_072705873.1 or WP_072709156.1

5. Murein D,D-carboxypeptidase (murein5px4p) (periplasm), EC 3.4.16.4
   H2O + Two disacharide linked murein units, pentapeptide crosslinked tetrapeptide (A2pm->D-ala) (middle of chain) -> D-Alanine + Two disacharide linked murein units, tetrapeptide corsslinked tetrapeptide (A2pm->D-ala) (middle of chain)  (periplasm)
   Genes: WP_072708526.1 or WP_092463812.1 or WP_092464777.1

6. Murein crosslinking transpeptidase 1B:(A2pm->A2pm) (periplasm)
   Two linked disacharide pentapeptide murein units (uncrosslinked, middle of chain) -> D-Alanyl-D-alanine + Two disacharide linked murein units, pentapeptide corsslinked tripeptide (A2pm->A2pm) (middle of chain)  (periplasm)
   Genes: WP_072709156.1

7. Murein L,D-carboxypeptidase (murein5px3p) (periplasm), EC 3.4.17.13
   H2O + Two disacharide linked murein units, pentapeptide corsslinked tripeptide (A2pm->A2pm) (middle of chain) -> D-Alanyl-D-alanine + Two disacharide linked murein units, tripeptide crosslinked tripeptide (A2pm->A2pm) (middle of chain)  (periplasm)

8. Murein D,D-carboxypeptidase (murein5p5p) (periplasm), EC 3.4.16.4
   H2O + Two linked disacharide pentapeptide murein units (uncrosslinked, middle of chain) -> D-Alanine + Two linked disacharide pentapeptide and tetrapeptide murein units (uncrosslinked, middle of chain)  (periplasm)
   Genes: WP_072708526.1 or WP_092463812.1 or WP_092464777.1

9. Murein D,D-carboxypeptidase (murein5p4p) (periplasm), EC 3.4.16.4
   H2O + Two linked disacharide pentapeptide and tetrapeptide murein units (uncrosslinked, middle of chain) -> D-Alanine + Two linked disacharide tetrapeptide murein units (uncrosslinked, middle of chain)  (periplasm)
   Genes: WP_072708526.1 or WP_092463812.1 or WP_092464777.1

10. Murein polymerizing transglycosylase 2 (three linked units)
   Undecaprenyl-diphospho-N-acetylmuramoyl-(N-acetylglucosamine)-L-ala-D-glu-meso-2,6-diaminopimeloyl-D-ala-D-ala [cytosol] + Two linked disacharide pentapeptide murein units (uncrosslinked, middle of chain) [periplasm] -> H+ [cytosol] + Undecaprenyl diphosphate [cytosol] + Three linked disacharide pentapeptide murein units (uncrosslinked, middle of chain) [periplasm]
   Genes: WP_072708665.1 or WP_092464558.1 or (WP_072707802.1 and WP_092464558.1)

11. Murein crosslinking transpeptidase 1A:(A2pm->D-ala) (periplasm)
   Three linked disacharide pentapeptide murein units (uncrosslinked, middle of chain) -> 2 D-Alanine + Three disacharide linked murein units (pentapeptide crosslinked tetrapeptide (A2pm->D-ala) tetrapeptide corsslinked tetrapeptide (A2pm->D-ala)) (middle of chain)  (periplasm)
   Genes: WP_072705873.1 or WP_072709156.1

12. Murein D,D-carboxypeptidase (murein5px4px4p) (periplasm), EC 3.4.16.4
   H2O + Three disacharide linked murein units (pentapeptide crosslinked tetrapeptide (A2pm->D-ala) tetrapeptide corsslinked tetrapeptide (A2pm->D-ala)) (middle of chain) -> D-Alanine + Three disacharide linked murein units (tetrapeptide crosslinked tetrapeptide (A2pm->D-ala) & tetrapeptide corsslinked tetrapeptide (A2pm->D-ala)) (middle of chain)  (periplasm)
   Genes: WP_072708526.1 or WP_092463812.1 or WP_092464777.1

Genes: WP_072707074.1, WP_072705873.1, WP_072709156.1, WP_072708526.1, WP_092463812.1, WP_092464777.1, WP_072707102.1, WP_092464167.1, WP_092464558.1, WP_072707802.1, WP_072708665.1